Reactions with no subsystem in Actinomadura latina NBRC 106108
Subsystem of EMBL GEMs Actinomadura latina NBRC 106108, a genome-scale metabolic model of Actinomadura latina NBRC 106108. It holds 25 reactions and 19 genes.

1. Alcohol dehydrogenase (propanol), EC 1.1.1.202
   Nicotinamide adenine dinucleotide + 1-Propanol <=> H+ + Nicotinamide adenine dinucleotide - reduced + Propanal  (cytosol)
   Genes: WP_067639021.1

2. Arsenate reductase (thioredoxin), EC 1.20.4.4
   Arsenate + Reduced thioredoxin => Arsenite + H2O + Oxidized thioredoxin  (cytosol)
   Genes: WP_067636948.1

3. 4 carboxymuconolactone decarboxylase, EC 4.1.1.44
   4-Carboxymuconolactone => CO2 + H+ + 5-Oxo-4,5-dihydrofuran-2-acetate  (cytosol)
   Genes: WP_067632198.1

4. Cystathionine b synthase
   L-Homocysteine + L-Serine => H2O + L Cystathionine  (cytosol)

5. Cystathionine g lyase
   H2O + L Cystathionine => 2-Oxobutanoate + L-Cysteine + Ammonium  (cytosol)
   Genes: WP_067639858.1

6. Cysteine lyase (nadph)
   L-Cysteine + H+ + Nicotinamide adenine dinucleotide phosphate - reduced => L-Alanine + Hydrogen sulfide + Nicotinamide adenine dinucleotide phosphate  (cytosol)
   Genes: WP_083946879.1

7. Biomass reaction
   0.000215957 10-Formyltetrahydrofolate + 0.497466 L-Alanine + 0.000215957 S-Adenosyl-L-methionine + 0.286451 L-Arginine + 0.233442 L-Asparagine + 0.233442 L-Aspartate + 52.4155 ATP + 0.00504062 Calcium + 0.00504062 Chloride + 0.000557809 Coenzyme A + 9.68419e-05 Co2+ + 0.129292 CTP + 0.000686609 Cu2+ + 0.0886878 L-Cysteine + 0.0253397 DATP + 0.0261638 DCTP + 0.0261638 DGTP + 0.0253397 DTTP + 0.000215957 Flavin adenine dinucleotide oxidized + 0.00650293 Fe2+ + 0.00756142 Fe3+ + 0.254849 L-Glutamine + 0.254849 L-Glutamate + 0.59329 Glycine + 0.208303 GTP + 47.0666 H2O + 0.0917461 L-Histidine + 0.281354 L-Isoleucine + 0.189029 Potassium + 0.436303 L-Leucine + 0.332324 L-Lysine + 0.148832 L-Methionine + 0.00840103 Magnesium + 0.000215957 5,10-Methylenetetrahydrofolate + 0.000669178 Mn2+ + 9.68419e-05 Menaquinol 8 + 0.00177318 Nicotinamide adenine dinucleotide + 0.000432883 Nicotinamide adenine dinucleotide phosphate + 0.179414 L-Phenylalanine + 0.214074 L-Proline + 0.000215957 Pyridoxal 5'-phosphate + 0.000215957 Riboflavin + 0.208977 L-Serine + 0.004201 Sulfate + 0.000215957 5,6,7,8-Tetrahydrofolate + 0.000215957 Thiamine diphosphate + 0.245675 L-Threonine + 0.0550478 L-Tryptophan + 0.133541 L-Tyrosine + 0.0968419 Undecaprenyl-diphospho-N-acetylmuramoyl-(N-acetylglucosamine)-L-ala-D-glu-meso-2,6-diaminopimeloyl-D-ala-D-ala + 0.139553 UTP + 0.409798 L-Valine + 0.000330231 Zinc => 52.2462 ADP + 52.2462 H+ + 52.242 Phosphate + 0.749462 Diphosphate  (cytosol)

8. SCYSSL
   2 Reduced glutathione + S-Sulfo-L-cysteine <=> L-Cysteine + Oxidized glutathione + H+ + Sulfite  (cytosol)

9. 3 hydroxyacyl CoA dehydratase  3 hydroxydodecanoyl CoA
   (S)-3-Hydroxydodecanoyl-CoA <=> H2O + Trans Dodec 2 enoyl CoA  (cytosol)
   Genes: WP_067629895.1

10. Glutaredoxin reductase, EC 1.8.4.2
   Glutaredoxin (oxidized) + 2 Reduced glutathione => Glutaredoxin (reduced) + Oxidized glutathione  (cytosol)
   Genes: WP_067634751.1

11. 3 hydroxyacyl CoA dehydrogenase  acetoacetyl CoA
   Acetoacetyl-CoA + H+ + Nicotinamide adenine dinucleotide - reduced <=> Nicotinamide adenine dinucleotide + S 3 Hydroxybutyryl CoA  (cytosol)
   Genes: WP_067639667.1

12. 3 hydroxyacyl CoA dehydratase  3 hydroxybutanoyl CoA
   S 3 Hydroxybutyryl CoA <=> Crotonoyl-CoA + H2O  (cytosol)
   Genes: WP_067629895.1

13. Acetohydroxy acid isomeroreductase, EC 1.1.1.86
   (S)-2-Acetolactate + H+ + Nicotinamide adenine dinucleotide phosphate - reduced => (R)-2,3-Dihydroxy-3-methylbutanoate + Nicotinamide adenine dinucleotide phosphate  (cytosol)
   Genes: WP_083946306.1

14. 3-ketoacyl-CoA thiolase, EC 2.3.1.9
   3-Oxohexanoyl-CoA + Coenzyme A => Acetyl-CoA + Butanoyl-CoA  (cytosol)
   Genes: WP_067632693.1 or WP_067635334.1 or WP_067640864.1

15. Pyruvate synthase
   Coenzyme A + Pyruvate + Ferredoxin (oxidized form 4:2) <=> Acetyl-CoA + CO2 + H+ + Ferredoxin (reduced form 4:2)  (cytosol)

16. 3-ketoacyl-CoA thiolase, EC 2.3.1.9
   3-Oxooctanoyl-CoA + Coenzyme A => Acetyl-CoA + Hexanoyl-CoA (n-C6:0CoA)  (cytosol)
   Genes: WP_067632693.1 or WP_067635334.1 or WP_067640864.1

17. 3-ketoacyl-CoA thiolase, EC 2.3.1.9
   3-Oxodecanoyl-CoA + Coenzyme A => Acetyl-CoA + Octanoyl-CoA (n-C8:0CoA)  (cytosol)
   Genes: WP_067632693.1 or WP_067635334.1 or WP_067640864.1

18. 3-ketoacyl-CoA thiolase, EC 2.3.1.9
   3-Oxododecanoyl-CoA + Coenzyme A => Acetyl-CoA + Decanoyl-CoA (n-C10:0CoA)  (cytosol)
   Genes: WP_067632693.1 or WP_067635334.1 or WP_067640864.1

19. 3-ketoacyl-CoA thiolase, EC 2.3.1.9
   3-Oxotetradecanoyl-CoA + Coenzyme A => Acetyl-CoA + Dodecanoyl-CoA (n-C12:0CoA)  (cytosol)
   Genes: WP_067632693.1 or WP_067635334.1 or WP_067640864.1

20. 3-ketoacyl-CoA thiolase, EC 2.3.1.9
   3-Oxohexadecanoyl-CoA + Coenzyme A => Acetyl-CoA + Tetradecanoyl-CoA (n-C14:0CoA)  (cytosol)
   Genes: WP_067632693.1 or WP_067635334.1 or WP_067640864.1

21. NADH oxidase, EC 1.6.3.3
   H+ + Nicotinamide adenine dinucleotide - reduced + O2 => Hydrogen peroxide + Nicotinamide adenine dinucleotide  (cytosol)
   Genes: WP_067633355.1 and WP_067634929.1

22. OP4ENH3, EC 4.2.1.80
   H2O + 2-Oxopent-4-enoate => 4-Hydroxy-2-oxopentanoate  (cytosol)
   Genes: WP_067639235.1

23. Phosphoglycerate kinase
   3-Phospho-D-glyceroyl phosphate + ADP <=> 3-Phospho-D-glycerate + ATP  (cytosol)
   Genes: WP_067638816.1

24. Phosphoglycerate mutase, EC 5.4.2.12
   3-Phospho-D-glycerate <=> D-Glycerate 2-phosphate  (cytosol)
   Genes: WP_067639945.1 or WP_067641002.1

25. PPGKr, EC 3.1.3.9
   D-Glucose 6-phosphate + H2O => D-Glucose + Phosphate  (cytosol)
   Genes: WP_083947113.1

Genes: WP_067639021.1, WP_067636948.1, WP_067632198.1, WP_083946879.1, WP_067639858.1, WP_067629895.1, WP_067634751.1, WP_067639667.1, WP_083946306.1, WP_067632693.1, WP_067635334.1, WP_067640864.1, WP_067633355.1, WP_067634929.1, WP_067639235.1, WP_067638816.1, WP_067639945.1, WP_067641002.1, WP_083947113.1